Succinyl-CoA degradation in Acinonyx jubatus

Class: Ketone metabolism. Proteins placed by automatic annotation (unreviewed entries).

Sub-pathway: acetoacetyl-CoA from succinyl-CoA
Step 1 of 1: 3-oxoacid CoA-transferase (EC 2.8.3.5). Genes: LOC106988987 (A0A6J0A899)
  a 3-oxo acid + succinyl-CoA = a 3-oxoacyl-CoA + succinate [RHEA:24564]
Step 1 of 1: 3-oxoacid CoA-transferase (EC 2.8.3.5). Genes: OXCT1 (A0A6I9ZLM5)
  a 3-oxo acid + succinyl-CoA = a 3-oxoacyl-CoA + succinate [RHEA:24564]
  acetoacetate + succinyl-CoA = acetoacetyl-CoA + succinate [RHEA:25480]
